Organism: Solanum tuberosum
Source: MapMan bin assignment (Mercator4 v7, UniTato)

Genes assigned to this bin (1):
- Soltu.DM.08G021210

MapMan bin: External stimuli response > symbiont > common symbiotic signalling pathway (CSSP) > CCaMK-IPD3 kinase complex > component *(IPD3/CYCLOPS)
Identifier: 26.10.1.5.2
Parent bin: External stimuli response > symbiont > common symbiotic signalling pathway (CSSP) > CCaMK-IPD3 kinase complex
